Pathway: Flagellar assembly - Streptococcus mutans NN2025 (serotype c)
KEGG pathway smc02040
Organism: Streptococcus mutans NN2025 (serotype c) (Prokaryotes > Bacteria > Bacilli > Streptococcus)
The steps and any description are KEGG's general ones. This genome's genes are matched to them by orthology.
Class: Cellular Processes > Cell motility

[Genes]
SmuNN2025_0210: putative amino acid binding protein [K02424]
SmuNN2025_0836: putative ABC transporter amino acid binding protein [K02424]
SmuNN2025_1509: putative ABC transporter amino acid binding protein [K02424]
rpoD (SmuNN2025_1192): DNA-dependent RNA polymerase sigma subunit [K03086]
